FAD biosynthesis in Solidesulfovibrio carbinolicus

Class: Cofactor biosynthesis. Proteins placed by automatic annotation (unreviewed entries).

Sub-pathway: FAD from FMN
Step 1 of 1: FAD synthase (EC 2.7.7.2); riboflavin kinase (EC 2.7.1.26). Genes: C3Y92_17335 (A0A4P6I4J4)
  FMN + ATP + H(+) = FAD + diphosphate [RHEA:17237]
  riboflavin + ATP = FMN + ADP + H(+) [RHEA:14357]
